Pathway: Pyruvate metabolism - Vibrio japonicus
KEGG pathway vjp00620
Organism: Vibrio japonicus (Prokaryotes > Bacteria > other Gammaproteobacteria > Vibrio)
The steps and any description are KEGG's general ones. This genome's genes are matched to them by orthology.
Class: Metabolism > Carbohydrate metabolism

Pyruvate oxidation, pyruvate => acetyl-CoA (module M00307, complete in this genome):
(1) Pyruvate + Thiamin diphosphate => 2-(alpha-Hydroxyethyl)thiamine diphosphate. Pyruvate + Thiamin diphosphate <=> 2-(alpha-Hydroxyethyl)thiamine diphosphate + CO2 (R00014, EC 1.2.4.1). Catalysed by pyruvate dehydrogenase E1 component: aceE (NP165_10940).
(2) 2-(alpha-Hydroxyethyl)thiamine diphosphate + Enzyme N6-(lipoyl)lysine <=> [Dihydrolipoyllysine-residue acetyltransferase] S-acetyldihydrolipoyllysine + Thiamin diphosphate (R03270, EC 1.2.4.1). Catalysed by pyruvate dehydrogenase E1 component: aceE.
(3) [Dihydrolipoyllysine-residue acetyltransferase] S-acetyldihydrolipoyllysine <=> Acetyl-CoA + Enzyme N6-(dihydrolipoyl)lysine. Acetyl-CoA + Enzyme N6-(dihydrolipoyl)lysine <=> CoA + [Dihydrolipoyllysine-residue acetyltransferase] S-acetyldihydrolipoyllysine (R02569, EC 2.3.1.12). Catalysed by pyruvate dehydrogenase E2 component (dihydrolipoyllysine-residue acetyltransferase): aceF (NP165_10935).
  Alternative to steps 1-3: Pyruvate => Acetyl-CoA. Pyruvate + CoA + NAD+ <=> Acetyl-CoA + CO2 + NADH + H+ (R00209, EC 1.2.1.104). Catalysed by pyruvate dehydrogenase E1 component: aceE; dihydrolipoyl dehydrogenase: NP165_01045, lpdA (NP165_10930); pyruvate dehydrogenase E2 component (dihydrolipoyllysine-residue acetyltransferase): aceF.
(4) Enzyme N6-(dihydrolipoyl)lysine <=> Enzyme N6-(lipoyl)lysine. Enzyme N6-(dihydrolipoyl)lysine + NAD+ <=> Enzyme N6-(lipoyl)lysine + NADH + H+ (R07618, EC 1.8.1.4). Catalysed by dihydrolipoyl dehydrogenase: NP165_01045, lpdA.

Phosphate acetyltransferase-acetate kinase pathway, acetyl-CoA => acetate (module M00579, complete in this genome):
(1) Acetyl-CoA <=> Acetyl phosphate. Acetyl-CoA + Orthophosphate <=> CoA + Acetyl phosphate (R00230, EC 2.3.1.8). Catalysed by phosphate acetyltransferase: pta (NP165_17635); phosphate acetyltransferase: pta (NP165_05060).
(2) Acetyl phosphate <=> Acetate. ATP + Acetate <=> ADP + Acetyl phosphate (R00315, EC 2.7.2.1). Catalysed by acetate kinase: NP165_05065, NP165_14830.

CAM (Crassulacean acid metabolism), dark (module M00168, complete in this genome):
(1) Phosphoenolpyruvate + CO2 => Oxaloacetate. Orthophosphate + Oxaloacetate <=> H2O + Phosphoenolpyruvate + CO2 (R00345, EC 4.1.1.31). Catalysed by phosphoenolpyruvate carboxylase: ppc (NP165_01005).
(2) Oxaloacetate <=> (S)-Malate. (S)-Malate + NAD+ <=> Oxaloacetate + NADH + H+ (R00342, EC 1.1.1.37). Catalysed by malate dehydrogenase: mdh (NP165_01875).

Further reactions:
  (S)-Malate <=> Pyruvate + CO2. (S)-Malate + NADP+ <=> Pyruvate + CO2 + NADPH + H+ (R00216, EC 1.1.1.40). Catalysed by malate dehydrogenase (oxaloacetate-decarboxylating)(NADP+): NP165_00915.
  Pyruvate <=> Phosphoenolpyruvate. ATP + Pyruvate + H2O <=> AMP + Phosphoenolpyruvate + Orthophosphate (R00199, EC 2.7.9.2). Catalysed by pyruvate, water dikinase: NP165_06730, ppsA (NP165_14545), ppsA (NP165_16110).
  Phosphoenolpyruvate => Pyruvate. ATP + Pyruvate <=> ADP + Phosphoenolpyruvate (R00200, EC 2.7.1.40). Catalysed by pyruvate kinase: pyk (NP165_04675), pykF (NP165_11365).
  Acetyl phosphate => Acetate. Acetyl phosphate + H2O <=> Acetate + Orthophosphate (R00317, EC 3.6.1.7). Catalysed by acylphosphatase: yccX (NP165_06780).
  Acetyl-CoA + Formate <=> Pyruvate. Acetyl-CoA + Formate <=> CoA + Pyruvate (R00212, EC 2.3.1.54). Catalysed by formate C-acetyltransferase: pflB (NP165_05245).
  Acetate <=> Acetyl adenylate. ATP + Acetate <=> Diphosphate + Acetyl adenylate (R00316, EC 6.2.1.1). Catalysed by acetyl-CoA synthetase: acs (NP165_12235), acsA (NP165_14525).
  Acetyl adenylate <=> Acetyl-CoA. Acetyl adenylate + CoA <=> AMP + Acetyl-CoA (R00236, EC 6.2.1.1). Catalysed by acetyl-CoA synthetase: acs, acsA.
  Acetyl-CoA => Acetoacetyl-CoA. 2 Acetyl-CoA <=> CoA + Acetoacetyl-CoA (R00238, EC 2.3.1.9). Catalysed by acetyl-CoA C-acetyltransferase: NP165_13825, NP165_14470, NP165_19180.
  Acetyl-CoA => (S)-Malate. (S)-Malate + CoA <=> Acetyl-CoA + H2O + Glyoxylate (R00472, EC 2.3.3.9). Catalysed by malate synthase: aceB (NP165_10110), NP165_14010.
  (S)-Malate <=> Pyruvate. (S)-Malate + NAD+ <=> Pyruvate + CO2 + NADH + H+ (R00214, EC 1.1.1.38). Catalysed by malate dehydrogenase (oxaloacetate-decarboxylating): NP165_05615.
  Acetyl-CoA => Malonyl-CoA. ATP + Acetyl-CoA + HCO3- <=> ADP + Orthophosphate + Malonyl-CoA (R00742, EC 6.4.1.2). Catalysed by acetyl-CoA carboxylase, biotin carboxylase subunit: accC (NP165_12250); acetyl-CoA carboxylase carboxyl transferase subunit alpha: accA (NP165_03295); acetyl-CoA carboxylase carboxyl transferase subunit beta: accD (NP165_04695), accD (NP165_08835); acetyl-CoA carboxylase biotin carboxyl carrier protein: accB (NP165_12245).
  Acetyl-CoA <=> Acetate. Acetyl-CoA + Propanoate <=> Acetate + Propanoyl-CoA (R00928, EC 2.8.3.1). Catalysed by propionate CoA-transferase: NP165_19740.
  Acetyl-CoA => alpha-Isopropylmalate. alpha-Isopropylmalate + CoA <=> Acetyl-CoA + 3-Methyl-2-oxobutanoic acid + H2O (R01213, EC 2.3.3.13). Catalysed by 2-isopropylmalate synthase: leuA (NP165_02195).
  (R)-Lactate => Pyruvate. (R)-Lactate + Acceptor <=> Pyruvate + Reduced acceptor (R00297, EC 1.1.99.6). Catalysed by D-lactate dehydrogenase: NP165_14970.
  (R)-Lactate <=> Pyruvate. (R)-Lactate + NAD+ <=> Pyruvate + NADH + H+ (R00704, EC 1.1.1.28). Catalysed by D-lactate dehydrogenase: NP165_14940.
  Oxaloacetate <=> Phosphoenolpyruvate. ATP + Oxaloacetate <=> ADP + Phosphoenolpyruvate + CO2 (R00341, EC 4.1.1.49). Catalysed by phosphoenolpyruvate carboxykinase (ATP): pckA (NP165_12720).
  Phosphoenolpyruvate => Pyruvate. Nucleoside triphosphate + Pyruvate <=> NDP + Phosphoenolpyruvate (R02320, EC 2.7.1.40). Catalysed by pyruvate kinase: pyk, pykF.
  Oxaloacetate => Pyruvate. Oxaloacetate + 2 Sodium cation <=> Pyruvate + CO2 + 2 Sodium cation (R12212, EC 7.2.4.2). Catalysed by oxaloacetate decarboxylase (Na+ extruding) subunit alpha: oadA (NP165_02040); oxaloacetate decarboxylase (Na+ extruding) subunit gamma: NP165_02035; carboxybiotin decarboxylase: NP165_02045.
  (S)-Malate <=> Fumarate. (S)-Malate <=> Fumarate + H2O (R01082, EC 4.2.1.2). Catalysed by fumarate hydratase, class I: NP165_05705; fumarate hydratase, class II: NP165_15535.
  Fumarate => Succinate. Quinone + Succinate <=> Hydroquinone + Fumarate (R02164, EC 1.3.5.1). Catalysed by succinate dehydrogenase flavoprotein subunit: frdA (NP165_00970); succinate dehydrogenase iron-sulfur subunit: NP165_00965; succinate dehydrogenase subunit C: frdC (NP165_00960); succinate dehydrogenase subunit D: frdD (NP165_00955).
  (S)-Lactate => Pyruvate. (S)-Lactate + 2 Ferricytochrome c <=> Pyruvate + 2 Ferrocytochrome c + 2 H+ (R00196, EC 1.1.2.3). Catalysed by L-lactate dehydrogenase (cytochrome): lldD (NP165_14965).
  (S)-Lactate <=> Pyruvate. (S)-Lactate + NAD+ <=> Pyruvate + NADH + H+ (R00703, EC 1.1.1.27). Catalysed by L-lactate dehydrogenase: NP165_06045.
  Acetaldehyde <=> Acetyl-CoA. Acetaldehyde + CoA + NAD+ <=> Acetyl-CoA + NADH + H+ (R00228, EC 1.2.1.10). Catalysed by acetaldehyde dehydrogenase / alcohol dehydrogenase: adhE (NP165_04215).
  Acetaldehyde <=> Acetate. Acetaldehyde + NAD+ + H2O <=> Acetate + NADH + H+ (R00710, EC 1.2.1.3). Catalysed by aldehyde dehydrogenase (NAD+): NP165_19630.
  Acetaldehyde <=> Acetate. Acetaldehyde + NADP+ + H2O <=> Acetate + NADPH + H+ (R00711, EC 1.2.1.-). Catalysed by aldehyde dehydrogenase: NP165_07390.
  Ethanol <=> Acetaldehyde. Ethanol + NAD+ <=> Acetaldehyde + NADH + H+ (R00754, EC 1.1.1.1). Catalysed by S-(hydroxymethyl)glutathione dehydrogenase / alcohol dehydrogenase: NP165_00710; acetaldehyde dehydrogenase / alcohol dehydrogenase: adhE; alcohol dehydrogenase: yiaY (NP165_14355).
  (R)-S-Lactoylglutathione => (R)-Lactate. (R)-S-Lactoylglutathione + H2O <=> Glutathione + (R)-Lactate (R01736, EC 3.1.2.6). Catalysed by hydroxyacylglutathione hydrolase: NP165_05785, gloB (NP165_09540).
  (R)-S-Lactoylglutathione <=> Methylglyoxal. (R)-S-Lactoylglutathione <=> Glutathione + Methylglyoxal (R02530, EC 4.4.1.5). Catalysed by lactoylglutathione lyase: gloA (NP165_03985).
  Ethanol <=> Acetaldehyde. Ethanol + 2 Ferricytochrome c <=> 2 Ferrocytochrome c + Acetaldehyde + 2 H+ (R05198, EC 1.1.2.8). Catalysed by alcohol dehydrogenase (cytochrome c): NP165_07450.

Modules complete in this genome:
  Phosphate acetyltransferase-acetate kinase pathway, acetyl-CoA => acetate (M00579)
  CAM (Crassulacean acid metabolism), dark (M00168)
  Pyruvate oxidation, pyruvate => acetyl-CoA (M00307)
